Carbohydrate-active enzymes of one genome, by CAZy family (locus or protein name [GenBank protein]).
Glycoside Hydrolases (GH) in 24 proteins; GlycosylTransferases (GT) in 28 proteins; Carbohydrate Esterases (CE) in 1 proteins; Carbohydrate-Binding Modules (CBM) in 12 proteins

GH1
  FOB80_02895 (AscB) [QGS36502.1]
  FOB80_00435 (AscB) [QGS36070.1]
  FOB80_03580 (AscB) [QGS36615.1]
  FOB80_00410 [QGS36067.1]
  FOB80_03525 [QGS36604.1]
  FOB80_03585 (AscB) [QGS36616.1]
  FOB80_03020 [QGS36526.1]
GH4
  FOB80_00835 [QGS36141.1]
  FOB80_00300 [QGS36047.1]
GH13
  FOB80_00090 (TreC) [QGS36011.1]
  FOB80_05950 [QGS37042.1]
  FOB80_05940 (GtfA) [QGS37040.1]
  FOB80_01460 [QGS36249.1]
GH32
  FOB80_04570 [QGS36803.1]
GH36
  FOB80_05920 [QGS37036.1]
GH73
  FOB80_09280 [QGS37659.1]
GH73+CBM50+CBM50+CBM50+CBM50+CBM50+CBM50+CBM50+CBM50+CBM50
  FOB80_07115 [QGS37260.1]
GH77
  FOB80_00210 (MalQ) [QGS36030.1]
GH170
  FOB80_04850 [QGS36832.1]
GT2
  FOB80_08595 [QGS37533.1]
  FOB80_02590 (fragment) [QGS36447.1]
  FOB80_07915 [QGS37402.1]
  FOB80_07930 [QGS37405.1]
  FOB80_08620 [QGS37537.1]
  FOB80_08000 [QGS37418.1]
  FOB80_07785 [QGS37381.1]
  FOB80_08625 [QGS37802.1]
  FOB80_07890 [QGS37398.1]
  FOB80_07995 [QGS37417.1]
GT4
  FOB80_07935 [QGS37406.1]
  FOB80_00150 [QGS36023.1]
  FOB80_07925 [QGS37404.1]
  FOB80_07830 [QGS37387.1]
  FOB80_07835 [QGS37388.1]
  FOB80_07940 [QGS37407.1]
  FOB80_04090 [QGS36713.1]
GT5
  FOB80_06365 (GlgA) [QGS37119.1]
GT8
  FOB80_02985 [QGS36519.1]
GT14
  FOB80_07970 [QGS37412.1]
GT28
  FOB80_04200 (MurG) [QGS36734.1]
GT35
  FOB80_00205 (GlgP) [QGS36029.1]
GT51
  FOB80_05115 [QGS36883.1]
  FOB80_06665 [QGS37176.1]
  FOB80_03675 [QGS36634.1]
GT119
  FOB80_08240 [QGS37464.1]
  FOB80_06495 [QGS37783.1]
GTnc
  FOB80_08645 [QGS37541.1]
CE9
  FOB80_03090 (NagA) [QGS36539.1]
CBM34+GH13
  FOB80_00275 [QGS36042.1]
CBM41+CBM48+GH13
  FOB80_09120 [QGS37629.1]
CBM41+GH13
  FOB80_01545 [QGS36264.1]
CBM48+GH13
  FOB80_03375 (PulA) [QGS36593.1]
  FOB80_06380 (GlgB) [QGS37122.1]
CBM50
  FOB80_00755 [QGS36128.1]
  FOB80_04540 [QGS36797.1]
  FOB80_05385 [QGS36934.1]
  FOB80_03335 [QGS36585.1]
CBM50+CBM50+CBM50
  FOB80_08870 [QGS37584.1]

This is Aerococcus viridans FDAARGOS_672.